# Amino acid metabolism > degradation > branched-chain amino acid > acyl-CoA dehydrogenase oxidation > electron transfer flavoprotein-ubiquinone oxidoreductase (ETF-QO)

Organism: Utricularia gibba
Source: MapMan bin assignment (PLAZA 5.0)

Genes assigned to this bin (1):
- unitig_52.g17681

Identifier: 4.2.7.8.2
Parent bin: Amino acid metabolism > degradation > branched-chain amino acid > acyl-CoA dehydrogenase oxidation
